5-phospho-alpha-D-ribose 1-diphosphate biosynthesis in Luteimicrobium subarcticum

Class: Metabolic intermediate biosynthesis. Proteins placed by automatic annotation (unreviewed entries).

Sub-pathway: 5-phospho-alpha-D-ribose 1-diphosphate from D-ribose 5-phosphate (route I)
Step 1 of 1: ribose-phosphate diphosphokinase (EC 2.7.6.1). Genes: prs (CLV34_1572, A0A2M8WTA5)
  D-ribose 5-phosphate + ATP = 5-phospho-alpha-D-ribose 1-diphosphate + AMP + H(+) [RHEA:15609]
